A KEGG organism pathway
Organism: Oceanobacillus kimchii (Prokaryotes > Bacteria > Bacilli > Oceanobacillus)
Derived from the reference map by orthology, which does not show that the pathway is active here.
Only part of this genome's gene assignments is listed here.

Genes
  trpE (ACN6MR_01775): anthranilate synthase component I [K01657; EC 4.1.3.27]
  secE (ACN6MR_18870): preprotein translocase subunit SecE [K03073]
  secG (ACN6MR_12530): preprotein translocase subunit SecG [K03075]
  secY (ACN6MR_19040): preprotein translocase subunit SecY [K03076]
  ffh (ACN6MR_07580): signal recognition particle subunit SRP54 [K03106; EC 3.6.5.4]
  ftsY (ACN6MR_07570): fused signal recognition particle receptor [K03110]
  yajC (ACN6MR_10190): preprotein translocase subunit YajC [K03210]
  yidC (ACN6MR_18260): YidC/Oxa1 family membrane protein insertase [K03217]
  hfq (ACN6MR_08115): host factor-I protein [K03666]
  spo0A (ACN6MR_09350): two-component system, response regulator, stage 0 sporulation protein A [K07699]
  ribD (ACN6MR_01240): diaminohydroxyphosphoribosylaminopyrimidine deaminase / 5-amino-6-(5-phosphoribosylamino)uracil reductase [K11752; EC 3.5.4.26, 1.1.1.193]
  secDF (ACN6MR_10165): SecD/SecF fusion protein [K12257]
  ACN6MR_16670: peptide ABC transporter substrate-binding protein [K15580]
  opp3C (ACN6MR_16660): oligopeptide transport system permease protein [K15582]
  ACN6MR_00870: helix-turn-helix domain-containing protein [K20480]

The pathway described above: Quorum sensing - Oceanobacillus kimchii
KEGG pathway okm02024
Class: Cellular Processes > Cellular community - prokaryotes
